# Styrene degradation - Spirosoma sp. KCTC 42546
KEGG pathway spik00643
Organism: Spirosoma sp. KCTC 42546 (Prokaryotes > Bacteria > Bacteroidota > Spirosoma)
Genes are placed on KEGG's reference pathway by orthology. The organism may not use every step.
Only part of this genome's gene assignments is listed here.
Class: Metabolism > Xenobiotics biodegradation and metabolism

## Reactions
- Homogentisate => 4-Maleylacetoacetate. Homogentisate + Oxygen <=> 4-Maleylacetoacetate (R02519, EC 1.13.11.5). Catalysed by homogentisate 1,2-dioxygenase: EXU85_06385.
- 4-Fumarylacetoacetate => Fumarate + Acetoacetate. Acetoacetate + Fumarate <=> 4-Fumarylacetoacetate + H2O (R01364, EC 3.7.1.2). Catalysed by fumarylacetoacetase: fahA (EXU85_06365).
- Acrylamide => Acrylic acid. Acrylic acid + Ammonia <=> Acrylamide + H2O (R05551, EC 3.5.1.4). Catalysed by amidase: EXU85_04965, EXU85_17555, EXU85_25490, EXU85_29155.
- 2-Phenylacetamide => Phenylacetic acid. 2-Phenylacetamide + H2O <=> Phenylacetic acid + Ammonia (R02540, EC 3.5.1.4). Catalysed by amidase: EXU85_04965, EXU85_17555, EXU85_25490, EXU85_29155.
- Phenylacetonitrile => Phenylacetic acid. Phenylacetonitrile + 2 H2O <=> Phenylacetic acid + Ammonia (R07855, EC 3.5.5.1). Catalysed by nitrilase: EXU85_31990.
